A KEGG organism pathway
Organism: Acetohalobium arabaticum (Prokaryotes > Bacteria > Clostridia > Acetohalobium)
Genes are placed on KEGG's reference pathway by orthology. The organism may not use every step.

Reactions
  Acetyl-CoA => Acetoacetyl-CoA. 2 Acetyl-CoA <=> CoA + Acetoacetyl-CoA (R00238, EC 2.3.1.9). Catalysed by acetyl-CoA C-acetyltransferase: Acear_1839.
  Glycolate + Oxygen <=> Glyoxylate + Hydrogen peroxide (R00475, EC 1.1.3.15). Catalysed by glycolate dehydrogenase FAD-linked subunit: Acear_1801; glycolate dehydrogenase iron-sulfur subunit: Acear_1800.
  Glyoxylate + L-Glutamate => 2-Oxoglutarate + Glycine. Glycine + 2-Oxoglutarate <=> Glyoxylate + L-Glutamate (R00372, EC 2.6.1.-). Catalysed by 2-aminoadipate transaminase: Acear_0201.
  Glyoxylate => Glycine. L-Alanine + Glyoxylate <=> Pyruvate + Glycine (R00369, EC 2.6.1.-). Catalysed by 2-aminoadipate transaminase: Acear_0201.
  Glycine => L-Serine. 5,10-Methylenetetrahydrofolate + Glycine + H2O <=> Tetrahydrofolate + L-Serine (R00945, EC 2.1.2.1). Catalysed by glycine hydroxymethyltransferase: Acear_2230.
  Glycine => Ammonia. Glycine + Tetrahydrofolate + NAD+ <=> 5,10-Methylenetetrahydrofolate + Ammonia + CO2 + NADH + H+ (R01221, EC 1.4.1.27). Catalysed by dihydrolipoyl dehydrogenase: Acear_0640.
  Acetyl-CoA + Oxaloacetate <=> Citrate. Citrate + CoA <=> Acetyl-CoA + H2O + Oxaloacetate (R00351, EC 2.3.3.5). Catalysed by 2-methylcitrate synthase: Acear_0522.
  Citrate <=> cis-Aconitate. Citrate <=> cis-Aconitate + H2O (R01325, EC 4.2.1.3). Catalysed by aconitate hydratase 2 / 2-methylisocitrate dehydratase: Acear_2049.
  cis-Aconitate <=> Isocitrate. Isocitrate <=> cis-Aconitate + H2O (R01900, EC 4.2.1.3). Catalysed by aconitate hydratase 2 / 2-methylisocitrate dehydratase: Acear_2049.
  L-Glutamate => L-threo-3-Methylaspartate. L-threo-3-Methylaspartate <=> L-Glutamate (R00262, EC 5.4.99.1). Catalysed by methylaspartate mutase sigma subunit: Acear_0477; methylaspartate mutase epsilon subunit: Acear_0479.
  L-threo-3-Methylaspartate => Mesaconate. L-threo-3-Methylaspartate <=> Mesaconate + Ammonia (R03696, EC 4.3.1.2). Catalysed by methylaspartate ammonia-lyase: Acear_0480.
  Glycolate => Glyoxylate. Glycolate + Acceptor <=> Glyoxylate + Reduced acceptor (R00476, EC 1.1.99.14). Catalysed by glycolate dehydrogenase FAD-linked subunit: Acear_1801; glycolate dehydrogenase iron-sulfur subunit: Acear_1800.
  L-Glutamate => L-Glutamine. ATP + L-Glutamate + Ammonia <=> ADP + Orthophosphate + L-Glutamine (R00253, EC 6.3.1.2). Catalysed by glutamine synthetase: Acear_1831, Acear_2250.
  D-Glycerate => 2-Phospho-D-glycerate. D-Glycerate + ATP <=> 2-Phospho-D-glycerate + ADP (R08572, EC 2.7.1.165). Catalysed by glycerate 2-kinase: Acear_0799.

Compounds on the reference map, across all species
Oxygen; CO2; Ammonia; Pyruvate; Acetyl-CoA; L-Glutamate; 2-Oxoglutarate; Hydrogen peroxide; Acetate; Oxaloacetate; Glycine; Succinate; Glyoxylate; L-Aspartate; Formate; L-Glutamine; L-Serine; Succinyl-CoA; Propanoyl-CoA; Glycerone phosphate; Butanoyl-CoA; (S)-Malate; Citrate; Glycolate; Hydroxypyruvate; 3-Phospho-D-glycerate; Oxalate; D-Glycerate; Glycolaldehyde; Isocitrate; Oxalyl-CoA; Acetoacetyl-CoA; cis-Aconitate; meso-Tartaric acid; 2-Phospho-D-glycerate; (S)-Methylmalonyl-CoA; Formyl-CoA; Crotonoyl-CoA; Pentanoyl-CoA; (R,R)-Tartaric acid; Dihydroxyfumarate; 2-Phosphoglycolate; 4-Hydroxy-2-oxoglutarate; 2-Hydroxy-3-oxopropanoate; D-Ribulose 1,5-bisphosphate; (R)-Methylmalonyl-CoA; Ethylene glycol; Mesaconate; 3-Ethylmalate; 3-Oxalomalate; 3-Propylmalate; Formyl phosphate; 2-Hydroxy-3-oxoadipate; 2-Hydroxy-3-oxosuccinate; trans-2,3-Epoxysuccinate; (R)-3-Hydroxybutanoyl-CoA; L-threo-3-Methylaspartate; L-Malyl-CoA; Iminoaspartate; L-erythro-3-Methylmalyl-CoA; 2-Methylfumaryl-CoA; N-Formylderivatives; (2S)-Ethylmalonyl-CoA; (2S)-Methylsuccinyl-CoA; D-erythro-3-Hydroxyaspartate; (2R)-Ethylmalonyl-CoA; D-Ribulose 1-phosphate

Name of this pathway: Glyoxylate and dicarboxylate metabolism - Acetohalobium arabaticum
KEGG pathway aar00630
Class: Metabolism > Carbohydrate metabolism

Related pathways
  Glycolysis / Gluconeogenesis; Citrate cycle (TCA cycle); Pentose phosphate pathway; Fatty acid degradation; Purine metabolism; Alanine, aspartate and glutamate metabolism; Glycine, serine and threonine metabolism; Cysteine and methionine metabolism; Pyruvate metabolism; Carbon fixation by Calvin cycle; Vitamin B6 metabolism; Nitrogen metabolism
